MapMan bin: Protein translocation > peroxisome > importomer translocation system > receptor export system
Species: Citrus clementina
Database: MapMan bin assignment (PLAZA 5.0)
Identifier: 23.4.1.5
Parent bin: Protein translocation > peroxisome > importomer translocation system
Child terms with annotated genes: Protein translocation > peroxisome > importomer translocation system > receptor export system > Pex1-Pex6 subcomplex (2); Protein translocation > peroxisome > importomer translocation system > receptor export system > PEX1-PEX6 membrane anchor component PEX26 (1)

Protein translocation > peroxisome > importomer translocation system > receptor export system > Pex1-Pex6 subcomplex (2):
LOC18051901, LOC18049046

Protein translocation > peroxisome > importomer translocation system > receptor export system > PEX1-PEX6 membrane anchor component PEX26 (1):
LOC18055937
